L-arginine biosynthesis in Amycolatopsis thailandensis

Class: Amino-acid biosynthesis. Proteins placed by automatic annotation (unreviewed entries).

Sub-pathway: carbamoyl phosphate from bicarbonate
Step 1 of 1: carbamoyl-phosphate synthase (glutamine-hydrolyzing) (EC 6.3.5.5). Genes: carA (CFP71_12030, A0A229SDG8)
  hydrogencarbonate + L-glutamine + 2 ATP + H2O = carbamoyl phosphate + L-glutamate + 2 ADP + phosphate + 2 H(+) [RHEA:18633]
  L-glutamine + H2O = L-glutamate + NH4(+) [RHEA:15889]
Step 1 of 1: carbamoyl-phosphate synthase (glutamine-hydrolyzing) (EC 6.3.5.5); carbamoyl-phosphate synthase (ammonia) (EC 6.3.4.16). Genes: carB (CFP71_12025, A0A229SCK8)
  hydrogencarbonate + L-glutamine + 2 ATP + H2O = carbamoyl phosphate + L-glutamate + 2 ADP + phosphate + 2 H(+) [RHEA:18633]
  hydrogencarbonate + NH4(+) + 2 ATP = carbamoyl phosphate + 2 ADP + phosphate + 2 H(+) [RHEA:18029]

Sub-pathway: L-arginine from L-ornithine and carbamoyl phosphate
Step 2 of 3: argininosuccinate synthase (EC 6.3.4.5). Genes: argG (CFP71_32260, A0A229RP35)
  L-citrulline + L-aspartate + ATP = 2-(N(omega)-L-arginino)succinate + AMP + diphosphate + H(+) [RHEA:10932]
